O-Antigen nucleotide sugar biosynthesis - Fervidibacillus albus
KEGG pathway faf00541
Organism: Fervidibacillus albus (Prokaryotes > Bacteria > Bacilli > Fervidibacillus)
Genes are placed on KEGG's reference pathway by orthology. The organism may not use every step.
Only part of this genome's gene assignments is listed here.
Class: Metabolism > Glycan biosynthesis and metabolism

## Reactions
* dTDP-glucose => dTDP-4-oxo-6-deoxy-D-glucose. dTDP-glucose <=> dTDP-4-oxo-6-deoxy-D-glucose + H2O (R06513, EC 4.2.1.46). Catalysed by dTDP-glucose 4,6-dehydratase: rfbB (OE104_14590).
* UDP-N-acetyl-alpha-D-glucosamine <=> UDP-N-acetyl-D-mannosamine (R00420, EC 5.1.3.14). Catalysed by UDP-N-acetylglucosamine 2-epimerase (non-hydrolysing): wecB (OE104_14240).
* D-Glucose 1-phosphate <=> UDP-glucose. UTP + D-Glucose 1-phosphate <=> Diphosphate + UDP-glucose (R00289, EC 2.7.7.9). Catalysed by UTP--glucose-1-phosphate uridylyltransferase: galU (OE104_14525).
* N-Acetyl-alpha-D-glucosamine 1-phosphate => UDP-N-acetyl-alpha-D-glucosamine. UTP + N-Acetyl-alpha-D-glucosamine 1-phosphate <=> Diphosphate + UDP-N-acetyl-alpha-D-glucosamine (R00416, EC 2.7.7.23). Catalysed by bifunctional UDP-N-acetylglucosamine pyrophosphorylase / glucosamine-1-phosphate N-acetyltransferase: glmU (OE104_13255).
